Tricarboxylic acid cycle in Rubrivivax albus

Class: Carbohydrate metabolism. Proteins placed by automatic annotation (unreviewed entries).

Sub-pathway: isocitrate from oxaloacetate
Step 1 of 2: citrate synthase (unknown stereospecificity) (EC 2.3.3.16); citrate (Si)-synthase (EC 2.3.3.1). Genes: gltA (ENE75_13860, A0A437JUI3)
  oxaloacetate + acetyl-CoA + H2O = citrate + CoA + H(+) [RHEA:16845]
Step 2 of 2: aconitate hydratase (EC 4.2.1.3). Genes: acnA (ENE75_13550, A0A437JUB2)
  citrate = D-threo-isocitrate [RHEA:10336]
Step 2 of 2: aconitate hydratase (EC 4.2.1.3); 2-methylisocitrate dehydratase (EC 4.2.1.99). Genes: acnB (ENE75_13630, A0A3S2TQ98)
  citrate = D-threo-isocitrate [RHEA:10336]
  (2S,3R)-3-hydroxybutane-1,2,3-tricarboxylate = 2-methyl-cis-aconitate + H2O [RHEA:17941]

Sub-pathway: succinate from succinyl-CoA (ligase route)
Step 1 of 1: succinate--CoA ligase (ADP-forming) (EC 6.2.1.5); succinate--CoA ligase (GDP-forming) (EC 6.2.1.4). Genes: sucC (ENE75_09585, A0A3S2X2K0), sucD (ENE75_09580, A0A437JYE8)
  succinate + ATP + CoA = succinyl-CoA + ADP + phosphate [RHEA:17661]
  GTP + succinate + CoA = succinyl-CoA + GDP + phosphate [RHEA:22120]

Sub-pathway: fumarate from succinate (eukaryal route)
Step 1 of 1: succinate dehydrogenase (EC 1.3.5.1). Genes: ENE75_13845 (A0A3S2WU11)
  a quinone + succinate = fumarate + a quinol [RHEA:40523]

Not placed at a step:
Other members. Genes: ENE75_16890 (A0A437JSU9), sdhD (ENE75_13840, A0A437JUG5)
